Organism: Coccomyxa subellipsoidea C-169
Source: CsubellipsoideaCyc 1.0 (computationally predicted pathway/genome database)

Reactions in order:
1. hν [cytosol] + 2 plastoquinone + 4 H+ [out] + 2 H2O [in] => 2 plastoquinol + 4 H+ [in] + oxygen [in] (EC 1.10.3.9)
   enzyme: photosystem II, encoded by 66513, 15915, 61374, 42401, 21950, 19247, 67011, 13028, 27246, 30169, 43923, 58632, 13998, 64185, 15426, 52698, 68113, 38026, 58975, 52854; evidence: computational
2. a plastoquinol + 2 oxidized plastocyanin [in] + 2 H+ [out] => a plastoquinone + 2 reduced plastocyanin [in] + 4 H+ [in] (EC 1.10.9.1)
   enzyme: plastoquinol-plastocyanin reductase, encoded by 52753, 46361, 15115; evidence: computational
3. hν [cytosol] + a reduced plastocyanin [in] + an oxidized ferredoxin [iron-sulfur] cluster [out] => an oxidized plastocyanin [in] + a reduced ferredoxin [iron-sulfur] cluster [out] (EC 1.97.1.12)
   enzyme: photosystem I, encoded by 38798, 24011; evidence: computational
4. 2 reduced ferredoxin [iron-sulfur] cluster [out] + NADP+ [in] + H+ [in] => 2 oxidized ferredoxin [iron-sulfur] cluster [out] + NADPH [in] (EC 1.18.1.2)
   enzyme: ferredoxin NADP reductase, encoded by 41001, 54553; evidence: computational
5. glycerone phosphate + D-glyceraldehyde 3-phosphate <=> fructose 1,6-bisphosphate (EC 4.1.2.13)
   enzyme: fructose bisphosphate aldolase, encoded by 11707, 34109, 29980, 52754; evidence: computational
   follows step 13
6. fructose 1,6-bisphosphate + H2O => β-D-fructofuranose 6-phosphate + phosphate (EC 3.1.3.11)
   enzyme: fructose-1,6-bisphosphatase, encoded by 57295, 53601, 27479, 54417; evidence: computational
7. β-D-fructofuranose 6-phosphate + D-glyceraldehyde 3-phosphate <=> D-erythrose 4-phosphate + D-xylulose 5-phosphate (EC 2.2.1.1)
   no enzyme is linked to this step in the database
8. D-xylulose 5-phosphate <=> D-ribulose 5-phosphate (EC 5.1.3.1)
   enzyme: ribulose-5-phosphate 3-epimerase, encoded by 30748; evidence: computational
   follows step 16
9. D-ribulose 5-phosphate + ATP => H+ + D-ribulose-1,5-bisphosphate + ADP (EC 2.7.1.19)
   enzyme: phosphoribulokinase, encoded by 35084; evidence: computational
   follows step 17
10. D-ribulose-1,5-bisphosphate + CO2 + H2O => 2 3-phospho-D-glycerate + 2 H+ (EC 4.1.1.39)
   enzyme: ribulose bisphosphate carboxylase, encoded by 59960, 65708; evidence: computational
11. 3-phospho-D-glycerate + ATP <=> 1,3-bisphospho-D-glycerate + ADP (EC 2.7.2.3)
   enzyme: phosphoglycerate kinase, encoded by 53354, 39868, 17028; evidence: computational
12. 1,3-bisphospho-D-glycerate + NADPH + H+ => D-glyceraldehyde 3-phosphate + phosphate + NADP+ (EC 1.2.1.13)
   enzyme: glyceraldehyde-3-phosphate dehydrogenase, encoded by 38051; evidence: computational
13. D-glyceraldehyde 3-phosphate <=> glycerone phosphate (EC 5.3.1.1)
   enzyme: triosephosphate isomerase, encoded by 30774, 32333; evidence: computational
14. glycerone phosphate + D-erythrose 4-phosphate => D-sedoheptulose-1,7-bisphosphate (EC 4.1.2)
   no enzyme is linked to this step in the database
15. H2O + D-sedoheptulose-1,7-bisphosphate => D-sedoheptulose 7-phosphate + phosphate (EC 3.1.3.37)
   enzyme: sedoheptulose bisphosphatase, encoded by 38677; evidence: computational
16. D-sedoheptulose 7-phosphate + D-glyceraldehyde 3-phosphate <=> D-ribose 5-phosphate + D-xylulose 5-phosphate (EC 2.2.1.1)
   enzyme: transketolase, encoded by 54865; evidence: computational
17. D-ribose 5-phosphate <=> D-ribulose 5-phosphate (EC 5.3.1.6)
   enzyme: ribose-5-phosphate isomerase, encoded by 13339, 60863, 60699; evidence: computational

Genes (50): 66513, 15915, 61374, 42401, 21950, 19247, 67011, 13028, 27246, 30169, 43923, 58632, 13998, 64185, 15426, 52698, 68113, 38026, 58975, 52854, 52753, 46361, 15115, 38798, 24011, 41001, 54553, 11707, 34109, 29980, 52754, 57295, 53601, 27479, 54417, 30748, 35084, 59960, 65708, 53354, 39868, 17028, 38051, 30774, 32333, 38677, 54865, 13339, 60863, 60699

Pathway name: oxygenic photosynthesis

Identifier: PHOTOALL-PWY
Synonyms: C3 photosynthesis
Pathway class: Photosynthesis
Sub-pathways: Calvin-Benson-Bassham cycle; photosynthesis light reactions
Evidence: computational

Summary:
Supporting evidence for this pathway in Coccomyxa subellipsoidea C-169: This pathway is on the list of Common Viridiplantae Pathways, which includes pathways that are thought to be present in all or most Viridiplantae species including algae. 

Summary from MetaCyc:

Photosynthesis is a process in which energy from sunlight is harvested and used to fix CO2 into carbohydrates. Photosynthesis occurrs in bacteria, algae, phytoplankton and higher plants. During photosynthesis the solar energy is trapped by light-harvesting complexes, and used to split a donor molecule, generating high potential electrons that are channeled to NADP+, forming NADPH, which can be used to reduce CO2.

In oxygenic photosynthesis the donor molecule is water, resulting in the release of molecular oxygen. Some bacteria perform anoxygenic photosynthesis, in which different donor molecules are used for production of high potential electrons. An example are phototrophic sufur bacteria, which use sulfide, releasing molecular sulfur as a by-product.

Photosynthesis is divided into two general subprocesses: the "light reactions" and the "dark reactions". The light reactions comprise the trapping of sunlight, the production of NADPH and ATP, and the release of molecular oxygen (see photosynthesis light reactions).

The dark reactions, better known as the Calvin-Benson-Bassham cycle, comprise of the use of NADPH and ATP to fix CO2 and produce carbohydrates.
